Disease: Ghosal hematodiaphyseal syndrome
Species: Mus musculus
Database: Rat Genome Database disease ontology annotations
Description: A syndrome characterized by increased bone density with predominant diaphyseal involvement and aregenerative corticosteroid-sensitive anemia that has material basis in homozygous or compound heterozygous mutation in TBXAS1 on chromosome 7q34.
Identifier: DOID:0112251
Synonyms: diaphyseal dysplasia-anemia syndrome; GHDD; Ghosal Hematodiaphyseal Dysplasia; Ghosal Syndrome; TBXAS1-RELATED CONDITION
Parent terms: is a autosomal recessive disease; is a syndrome; is a osteochondrodysplasia; is a Refractory Anemia
Evidence codes: ISO sequence orthology

Genes annotated directly (1):
- Tbxas1 (thromboxane A synthase 1, platelet): ISO from OMIM; ISO from CTD PMID:18264100; ISO from ClinVar PMID:22735388
